Organism: Chlamydomonas reinhardtii
Source: MapMan bin assignment (MapMan 3, JGI v5.5)

N misc (1):
- CHLRE_07g335350v5 (uncharacterized protein)

MapMan bin: not assigned;RNA > regulation of transcription > unclassified;secondary metabolism
Parent bin: not assigned;RNA > regulation of transcription
Child terms with annotated genes: not assigned;RNA > regulation of transcription > unclassified;secondary metabolism > N misc (1)
